Organism: Sarcoptes scabiei. Proteins placed by automatic annotation (unreviewed entries).

Member: glycogen(starch) synthase (EC 2.4.1.11). Genes: SSS_372 (A0A834VDU9)
  [(1->4)-alpha-D-glucosyl](n) + UDP-alpha-D-glucose = [(1->4)-alpha-D-glucosyl](n+1) + UDP + H(+) [RHEA:18549]
Member: UTP--glucose-1-phosphate uridylyltransferase (EC 2.7.7.9). Genes: SSS_1438 (A0A834R2H2)
  alpha-D-glucose 1-phosphate + UTP + H(+) = UDP-alpha-D-glucose + diphosphate [RHEA:19889]

Pathway: glycogen biosynthesis (glycan biosynthesis) in Sarcoptes scabiei.
